Glycine biosynthesis in Siphonobacter curvatus

Class: Amino-acid biosynthesis. Proteins placed by automatic annotation (unreviewed entries).

Sub-pathway: glycine from L-serine
Step 1 of 1: glycine hydroxymethyltransferase (EC 2.1.2.1). Genes: glyA (C5O19_23795, A0A2S7IFC9)
  (6R)-5,10-methylene-5,6,7,8-tetrahydrofolate + glycine + H2O = (6S)-5,6,7,8-tetrahydrofolate + L-serine [RHEA:15481]
